Organism: Salvia bowleyana
Source: MapMan bin assignment (PLAZA 5.0)

Subgroup 1 (2):
SalBow6G2407, SalBow6G4859

Subgroup 2 (1):
SalBow1G1796

Subgroup 3 (3):
SalBow1G0032 SalBow2G0174 SalBow6G1231

MapMan bin: Multi-process regulation > phosphatidylinositol and inositol phosphate system > biosynthesis > phosphatidylinositol kinase activities > phosphatidylinositol 4-kinase activities
Identifier: 27.5.1.4.2
Parent bin: Multi-process regulation > phosphatidylinositol and inositol phosphate system > biosynthesis > phosphatidylinositol kinase activities
Child terms with annotated genes: Multi-process regulation > phosphatidylinositol and inositol phosphate system > biosynthesis > phosphatidylinositol kinase activities > phosphatidylinositol 4-kinase activities > phosphatidylinositol 4-kinase (PI4K-alpha) (2); Multi-process regulation > phosphatidylinositol and inositol phosphate system > biosynthesis > phosphatidylinositol kinase activities > phosphatidylinositol 4-kinase activities > phosphatidylinositol 4-kinase (PI4K-beta) (1); Multi-process regulation > phosphatidylinositol and inositol phosphate system > biosynthesis > phosphatidylinositol kinase activities > phosphatidylinositol 4-kinase activities > phosphatidylinositol 4-kinase (PI4K-gamma) (3)
